DUMP biosynthesis in Roseospira visakhapatnamensis

Class: Pyrimidine metabolism. Proteins placed by automatic annotation (unreviewed entries).

Sub-pathway: dUMP from dCTP (dUTP route)
Step 1 of 2: dCTP deaminase (EC 3.5.4.13). Genes: dcd (GGD89_000742, A0A7W6W967)
  dCTP + H2O + H(+) = dUTP + NH4(+) [RHEA:22680]
Step 2 of 2: dUTP diphosphatase (EC 3.6.1.23). Genes: dut (GGD89_000384, A0A7W6RAJ5)
  dUTP + H2O = dUMP + diphosphate + H(+) [RHEA:10248]
